Tetrahydrofolate interconversion in Gallibacterium genomosp. 2

Class: One-carbon metabolism. Proteins placed by automatic annotation (unreviewed entries).

Member: glycine hydroxymethyltransferase (EC 2.1.2.1). Genes: glyA (P375_03935, A0A0A2XQI6)
  (6R)-5,10-methylene-5,6,7,8-tetrahydrofolate + glycine + H2O = (6S)-5,6,7,8-tetrahydrofolate + L-serine [RHEA:15481]
Member: methylenetetrahydrofolate reductase (NADH) (EC 1.5.1.54); methylenetetrahydrofolate reductase [NAD(P)H] (EC 1.5.1.20). Genes: metF (P375_11970, A0A0A2XBI8)
  (6S)-5-methyl-5,6,7,8-tetrahydrofolate + NAD(+) = (6R)-5,10-methylene-5,6,7,8-tetrahydrofolate + NADH + H(+) [RHEA:19821]
Member: methenyltetrahydrofolate cyclohydrolase (EC 3.5.4.9); methylenetetrahydrofolate dehydrogenase (NADP(+)) (EC 1.5.1.5). Genes: folD (P375_09360, A0A0A2XZH1)
  (6R)-5,10-methenyltetrahydrofolate + H2O = (6R)-10-formyltetrahydrofolate + H(+) [RHEA:23700]
  (6R)-5,10-methylene-5,6,7,8-tetrahydrofolate + NADP(+) = (6R)-5,10-methenyltetrahydrofolate + NADPH [RHEA:22812]
